# Ubiquinone and other terpenoid-quinone biosynthesis - Mycobacterium kiyosense
KEGG pathway mky00130
Organism: Mycobacterium kiyosense (Prokaryotes > Bacteria > Actinomycetota > Mycobacterium)
Derived from the reference map by orthology, which does not show that the pathway is active here.
Only part of this genome's gene assignments is listed here.
Class: Metabolism > Metabolism of cofactors and vitamins

Menaquinone biosynthesis, chorismate (+ polyprenyl-PP) => menaquinol (module M00116, partly present)
Step 1: Chorismate <=> Isochorismate (R01717, EC 5.4.4.2). Catalysed by isochorismate synthase: menF (IWGMT90018_13870).
Step 2: Isochorismate => 2-Succinyl-5-enolpyruvyl-6-hydroxy-3-cyclohexene-1-carboxylate. Isochorismate + 2-Oxoglutarate <=> 2-Succinyl-5-enolpyruvyl-6-hydroxy-3-cyclohexene-1-carboxylate + CO2 (R08165, EC 2.2.1.9). Catalysed by 2-succinyl-5-enolpyruvyl-6-hydroxy-3-cyclohexene-1-carboxylate synthase: IWGMT90018_08920.
Step 3: 2-Succinyl-5-enolpyruvyl-6-hydroxy-3-cyclohexene-1-carboxylate => (1R,6R)-6-Hydroxy-2-succinylcyclohexa-2,4-diene-1-carboxylate. Reaction R08166.
Step 4: (1R,6R)-6-Hydroxy-2-succinylcyclohexa-2,4-diene-1-carboxylate => 2-Succinylbenzoate. 2-Succinylbenzoate + H2O <=> (1R,6R)-6-Hydroxy-2-succinylcyclohexa-2,4-diene-1-carboxylate (R04031, EC 4.2.1.113). Catalysed by o-succinylbenzoate synthase: menC (IWGMT90018_08880).
Step 5: 2-Succinylbenzoate => 2-Succinylbenzoyl-CoA. ATP + 2-Succinylbenzoate + CoA <=> AMP + Diphosphate + 2-Succinylbenzoyl-CoA (R04030, EC 6.2.1.26). Catalysed by o-succinylbenzoate---CoA ligase: menE (IWGMT90018_08720).
Step 6: 2-Succinylbenzoyl-CoA <=> 1,4-Dihydroxy-2-naphthoyl-CoA. 2-Succinylbenzoyl-CoA <=> 1,4-Dihydroxy-2-naphthoyl-CoA + H2O (R07263, EC 4.1.3.36). Catalysed by naphthoate synthase: menB (IWGMT90018_08810).
Step 7: 1,4-Dihydroxy-2-naphthoyl-CoA => 1,4-Dihydroxy-2-naphthoate. Reaction R07262.
Step 8: 1,4-Dihydroxy-2-naphthoate + all-trans-Polyprenyl diphosphate => Demethylmenaquinol. all-trans-Polyprenyl diphosphate + 1,4-Dihydroxy-2-naphthoate <=> Demethylmenaquinol + Diphosphate + CO2 (R10757, EC 2.5.1.74). Catalysed by 1,4-dihydroxy-2-naphthoate polyprenyltransferase: menA (IWGMT90018_08670).
Step 9: Demethylmenaquinol => Menaquinol. Demethylmenaquinol + S-Adenosyl-L-methionine <=> Menaquinol + S-Adenosyl-L-homocysteine (R09736, EC 2.1.1.163). Catalysed by demethylmenaquinone methyltransferase / 2-methoxy-6-polyprenyl-1,4-benzoquinol methylase: menG (IWGMT90018_08960), IWGMT90018_26180, IWGMT90018_26390.

Further reactions
  2-Methoxy-6-all-trans-polyprenyl-1,4-benzoquinol => 5-Methoxy-2-methyl-3-(all-trans-polyprenyl)benzene-1,4-diol. S-Adenosyl-L-methionine + 2-Methoxy-6-all-trans-polyprenyl-1,4-benzoquinol <=> S-Adenosyl-L-homocysteine + 5-Methoxy-2-methyl-3-(all-trans-polyprenyl)benzene-1,4-diol (R09737, EC 2.1.1.201). Catalysed by demethylmenaquinone methyltransferase / 2-methoxy-6-polyprenyl-1,4-benzoquinol methylase: menG, IWGMT90018_26180, IWGMT90018_26390.
  4-Hydroxy-3-polyprenylbenzoate => 2-Polyprenylphenol. 2-Polyprenylphenol + CO2 <=> 4-Hydroxy-3-polyprenylbenzoate (R04985, EC 4.1.1.98). Catalysed by flavin prenyltransferase: IWGMT90018_31140.
  Phylloquinone => Phylloquinol. Phylloquinone + NADH + H+ <=> Phylloquinol + NAD+ (R03816, EC 1.6.5.2). Catalysed by NAD(P)H dehydrogenase (quinone): wrbA (IWGMT90018_18510).
  Menaquinone => Menaquinol. Menaquinone + H+ + NADH <=> Menaquinol + NAD+ (R02964, EC 1.6.5.2). Catalysed by NAD(P)H dehydrogenase (quinone): wrbA.
  2-Polyprenyl-6-methoxy-1,4-benzoquinone + S-Adenosyl-L-methionine <=> 2-Polyprenyl-3-methyl-6-methoxy-1,4-benzoquinone + S-Adenosyl-L-homocysteine (R08774). Catalysed by demethylmenaquinone methyltransferase / 2-methoxy-6-polyprenyl-1,4-benzoquinol methylase: menG, IWGMT90018_26180, IWGMT90018_26390.
